# Vesicle trafficking > exocytic trafficking > Exocyst complex > component EXO70

Organism: Petunia axillaris
Source: MapMan bin assignment (PLAZA 5.0)

Genes assigned to this bin (24):
Peaxi162Scf00725g00525 Peaxi162Scf00986g00014 Peaxi162Scf00207g10149 Peaxi162Scf00039g00052 Peaxi162Scf00089g00063 Peaxi162Scf00015g00251 Peaxi162Scf00057g00051 Peaxi162Scf00055g00142 Peaxi162Scf00201g00034 Peaxi162Scf00255g00011 Peaxi162Scf00411g00055 Peaxi162Scf00038g01911 Peaxi162Scf00015g00245 Peaxi162Scf00211g01013 Peaxi162Scf00213g00071 Peaxi162Scf00039g00054 Peaxi162Scf00128g01610 Peaxi162Scf00166g00053 Peaxi162Scf00451g00019 Peaxi162Scf00166g00054 Peaxi162Scf00420g00613 Peaxi162Scf00213g00124 Peaxi162Scf00081g02225 Peaxi162Scf00459g00084

Identifier: 22.5.1.1
Parent bin: Vesicle trafficking > exocytic trafficking > Exocyst complex
